2508867.3 (emmamglass/ProbioticsAndWomensHealth): Lipopolysaccharide biosynthesis
Organism: Prevotella brunnea
13 reactions and 13 genes.
The model file names no subsystems; reactions are grouped by the subsystem or pathway that their identifiers have in BiGG, VMH, KEGG or MetaCyc, so a group may be only a fragment of its pathway.
The model names genes by KEGG entries, such as pmz:HMPREF0659_A6216. These are probably homologs, not this organism's own genes.

1. Udp-2,3-Diacylglucosamine Pyrophosphatase, EC 3.6.1.54
   UDP-2,3-bis(3-hydroxytetradecanoyl)glucosamine + H2O → Lipid X + 2 H+ + UMP  (cytosol)
   Genes: pmz:HMPREF0659_A6216

2. Udp-2,3-Bis(3-Hydroxytetradecanoyl)Glucosamine:2,3-Bis-(3-Hydroxytetradecanoyl)-Alpha-D-Glucosaminyl-1-Phosphate 2,3-Bis(3-Hydroxytetradecanoyl)-Glucosaminyltransferase, EC 2.4.1.182
   UDP-2,3-bis(3-hydroxytetradecanoyl)glucosamine + Lipid X ⇌ Lipid A disaccharide + UDP  (cytosol)
   Genes: pit:PIN17_A0109

3. Lipid-A 4'-Kinase, EC 2.7.1.130
   ATP + Lipid A disaccharide ⇌ ADP + H+ + Lipid IV(A)  (cytosol)
   Genes: pit:PIN17_A1803

4. Cmp-3-Deoxy-D-Manno-Oct-2-Ulosonate:Lipid Iva 3-Deoxy-D-Manno-Oct-2-Ulosonate Transferase, EC 2.4.99.12
   Lipid IV(A) + CMP-KDO ⇌ KDO-lipid IV(A) + CMP + H+  (cytosol)
   Genes: pfus:ADJ77_04995

5. Cmp-3-Deoxy-D-Manno-Oct-2-Ulosonate:(Kdo)-Lipid Iva 3-Deoxy-D-Manno-Oct-2-Ulosonate Transferase, EC 2.4.99.13
   CMP-KDO + KDO-lipid IV(A) ⇌ kdo2-lipid iva + CMP + H+  (cytosol)
   Genes: pfus:ADJ77_04995

6. LAUROYLACYLTRAN-RXN, EC 2.3.1.-, 2.3.1.241
   kdo2-lipid iva + Dodecanoyl-ACP ⇌ Lauroyl-KDO2-lipid IV(A) + ACP  (cytosol)
   Genes: pit:PIN17_A0664

7. Endotoxin Synthesis (myristoyl transferase), EC 2.3.1.-
   kdo2-lipid a + ACP ⇌ Lauroyl-KDO2-lipid IV(A) + Myristoyl-ACP  (cytosol)
   Genes: btrh:F543_17070

8. (R)-3-Hydroxytetradecanoly-[Acyl-Carrier-Protein]:Udp-N-Acetyl-Glucosamine 3-O-(3-Hydroxytetradecanoyl)Transferase, EC 2.3.1.129
   HMA + UDP-N-acetylglucosamine + H+ ⇌ UDP-3-O-(beta-hydroxymyristoyl)-N-acetylglucosamine + ACP  (cytosol)
   Genes: pit:PIN17_A1657 or pit:PIN17_A1934

9. LpxC deacetylase, EC 3.5.1.108
   H2O + UDP-3-O-(beta-hydroxymyristoyl)-N-acetylglucosamine ⇌ UDP-3-O-(beta-hydroxymyristoyl)-D-glucosamine + Acetate  (cytosol)
   Genes: pfus:ADJ77_02415

10. (3R)-3-Hydroxymyristoyl-[Acyl-Carrier Protein]:Udp-3-O-[(3R)-3-Hydroxymyristoyl]-Alpha-D-Glucosamine N-Acetyltransferase, EC 2.3.1.191
   UDP-2,3-bis(3-hydroxytetradecanoyl)glucosamine + ACP ⇌ UDP-3-O-(beta-hydroxymyristoyl)-D-glucosamine + HMA  (cytosol)
   Genes: pfus:ADJ77_02420

11. 2-Dehydro-3-deoxy-D-octonate-8-phosphate, EC 2.5.1.55, 4.1.2.16
   H2O + Phosphoenolpyruvate + D-Arabinose5-phosphate → Phosphate + 3-Deoxy-D-manno-octulosonate8-phosphate  (cytosol)
   Genes: pfus:ADJ77_03145

12. 3-Deoxy-Manno-Octulosonate-8-Phosphatase, EC 3.1.3.45
   3-Deoxy-D-manno-octulosonate8-phosphate + H2O → KDO + Phosphate  (cytosol)
   Genes: pmz:HMPREF0659_A6733

13. CTP:3-deoxy-D-manno-octulosonate cytidylyltransferase, EC 2.7.7.38
   CTP + KDO → CMP-KDO + PPi + H+  (cytosol)
   Genes: pit:PIN17_0312

Genes: pfus:ADJ77_04995, pmz:HMPREF0659_A6733, pmz:HMPREF0659_A6216, pit:PIN17_0312, pit:PIN17_A0109, pit:PIN17_A1803, pit:PIN17_A1657, pit:PIN17_A1934, btrh:F543_17070, pfus:ADJ77_02415, pfus:ADJ77_02420, pfus:ADJ77_03145, pit:PIN17_A0664